AGORA2 Rhodococcus erythropolis BG43: Citric acid cycle
Organism: Rhodococcus erythropolis BG43
23 reactions and 23 genes.

1. aconitase (half-reaction A, Citrate hydro-lyase) (ACONTa), EC 4.2.1.3
   Citrate ⇌ cis-Aconitate + H2O  (cytosol)
   Genes: unknown gene and Rhodococcus_erythropolis_BG43__.RAST.CDS.2934

2. aconitase (half-reaction B, Isocitrate hydro-lyase) (ACONTb), EC 4.2.1.3
   cis-Aconitate + H2O ⇌ Isocitrate  (cytosol)
   Genes: unknown gene and Rhodococcus_erythropolis_BG43__.RAST.CDS.2934

3. isocitrate dehydrogenase NAD irreversible (ICDHxi)
   Isocitrate + NAD+ → 2-Oxoglutarate + CO2 + NADH  (cytosol)

4. isocitrate dehydrogenase (NADP) (ICDHyr), EC 1.1.1.42
   Isocitrate + NADP+ ⇌ 2-Oxoglutarate + CO2 + NADPH  (cytosol)

5. 2-oxoglutarate dehydrogenase (r0163c), EC 1.2.4.2
   2-Oxoglutarate + H+ + Thiamine diphosphate → 3-Carboxy-1-hydroxypropyl-ThPP + CO2  (cytosol)
   Genes: Rhodococcus_erythropolis_BG43__.RAST.CDS.3972

6. 3-Carboxy-1-hydroxypropyl-ThPP:lipoamide (3CARLPDH), EC 1.2.4.2
   3-Carboxy-1-hydroxypropyl-ThPP + lipoamide ⇌ S-Succinyldihydrolipoamide + Thiamine diphosphate  (cytosol)
   Genes: Rhodococcus_erythropolis_BG43__.RAST.CDS.3972

7. Isocitrate lyase (ICL), EC 4.1.3.1
   Isocitrate → glyoxylate + Succinate  (cytosol)
   Genes: Rhodococcus_erythropolis_BG43__.RAST.CDS.1599

8. succinate dehydrogenase (SUCD1), EC 1.3.5.2
   FAD + Succinate ⇌ FADH2 + Fumarate  (cytosol)
   Genes: Rhodococcus_erythropolis_BG43__.RAST.CDS.2078 or Rhodococcus_erythropolis_BG43__.RAST.CDS.2077 or ((Rhodococcus_erythropolis_BG43__.RAST.CDS.2075 or Rhodococcus_erythropolis_BG43__.RAST.CDS.5459) and (Rhodococcus_erythropolis_BG43__.RAST.CDS.3862 or Rhodococcus_erythropolis_BG43__.RAST.CDS.2076 or Rhodococcus_erythropolis_BG43__.RAST.CDS.5458) and unknown gene) or (Rhodococcus_erythropolis_BG43__.RAST.CDS.1378 or Rhodococcus_erythropolis_BG43__.RAST.CDS.4891)

9. fumarate reductase (FRD2), EC 1.3.99.1
   Fumarate + Menaquinol 8 → Menaquinone 8 + Succinate  (cytosol)
   Genes: (Rhodococcus_erythropolis_BG43__.RAST.CDS.5458 or Rhodococcus_erythropolis_BG43__.RAST.CDS.3862 or Rhodococcus_erythropolis_BG43__.RAST.CDS.2076) or (unknown gene and (Rhodococcus_erythropolis_BG43__.RAST.CDS.1378 or Rhodococcus_erythropolis_BG43__.RAST.CDS.4891) and Rhodococcus_erythropolis_BG43__.RAST.CDS.2077 and unknown gene and Rhodococcus_erythropolis_BG43__.RAST.CDS.2078 and unknown gene) or ((Rhodococcus_erythropolis_BG43__.RAST.CDS.5458 or Rhodococcus_erythropolis_BG43__.RAST.CDS.3862 or Rhodococcus_erythropolis_BG43__.RAST.CDS.2076) and (Rhodococcus_erythropolis_BG43__.RAST.CDS.2075 or Rhodococcus_erythropolis_BG43__.RAST.CDS.5459))

10. Malate dehydrogenase (menaquinone 8 as acceptor) (MDH3), EC 1.1.5.4
   L-malate + Menaquinone 8 → Menaquinol 8 + Oxaloacetate  (cytosol)
   Genes: Rhodococcus_erythropolis_BG43__.RAST.CDS.2497

11. Malate Dehydrogenase (MDH), EC 1.1.1.299, 1.1.1.37
   L-malate + NAD+ ⇌ H+ + NADH + Oxaloacetate  (cytosol)
   Genes: Rhodococcus_erythropolis_BG43__.RAST.CDS.2800

12. Oxaloacetate synthase, reversible (OAASr), EC 2.3.3.1, 2.3.3.3, 4.1.3.7
   Citrate + CoA + H+ ⇌ Acetyl-CoA + H2O + Oxaloacetate  (cytosol)
   Genes: Rhodococcus_erythropolis_BG43__.RAST.CDS.4480 or Rhodococcus_erythropolis_BG43__.RAST.CDS.4484 or Rhodococcus_erythropolis_BG43__.RAST.CDS.6074

13. succinate dehydrogenase (irreversible) (SUCDi), EC 1.3.5.2
   Ubiquinone-8 + Succinate → Fumarate + Ubiquinol-8  (cytosol)
   Genes: (Rhodococcus_erythropolis_BG43__.RAST.CDS.2076 or Rhodococcus_erythropolis_BG43__.RAST.CDS.3862 or Rhodococcus_erythropolis_BG43__.RAST.CDS.5458) or (Rhodococcus_erythropolis_BG43__.RAST.CDS.2077 and unknown genes and (Rhodococcus_erythropolis_BG43__.RAST.CDS.4891 or Rhodococcus_erythropolis_BG43__.RAST.CDS.1378) and unknown gene and Rhodococcus_erythropolis_BG43__.RAST.CDS.2078) or ((Rhodococcus_erythropolis_BG43__.RAST.CDS.5459 or Rhodococcus_erythropolis_BG43__.RAST.CDS.2075) and (Rhodococcus_erythropolis_BG43__.RAST.CDS.3862 or Rhodococcus_erythropolis_BG43__.RAST.CDS.2076 or Rhodococcus_erythropolis_BG43__.RAST.CDS.5458))

14. fumarate reductase (FRD3), EC 1.3.99.1
   2-Demethylmenaquinol 8 + Fumarate → 2-Demethylmenaquinone 8 + Succinate  (cytosol)
   Genes: (Rhodococcus_erythropolis_BG43__.RAST.CDS.5458 or Rhodococcus_erythropolis_BG43__.RAST.CDS.2076 or Rhodococcus_erythropolis_BG43__.RAST.CDS.3862) or ((Rhodococcus_erythropolis_BG43__.RAST.CDS.4891 or Rhodococcus_erythropolis_BG43__.RAST.CDS.1378) and unknown gene and Rhodococcus_erythropolis_BG43__.RAST.CDS.2077 and unknown gene and Rhodococcus_erythropolis_BG43__.RAST.CDS.2078 and unknown gene) or ((Rhodococcus_erythropolis_BG43__.RAST.CDS.5458 or Rhodococcus_erythropolis_BG43__.RAST.CDS.2076 or Rhodococcus_erythropolis_BG43__.RAST.CDS.3862) and (Rhodococcus_erythropolis_BG43__.RAST.CDS.2075 or Rhodococcus_erythropolis_BG43__.RAST.CDS.5459))

15. succinyl-CoA synthetase (ADP-forming) (SUCOAS), EC 6.2.1.5
   ATP + CoA + Succinate ⇌ ADP + phosphate + Succinyl-CoA  (cytosol)
   Genes: Rhodococcus_erythropolis_BG43__.RAST.CDS.4296 and Rhodococcus_erythropolis_BG43__.RAST.CDS.4295

16. succinyl-CoA:enzyme N6-(dihydrolipoyl)lysine S-succinyltransferase, irreversible (r0556ci)
   dihydrolipoamide + Succinyl-CoA → S-Succinyldihydrolipoamide + CoA  (cytosol)
   Genes: Rhodococcus_erythropolis_BG43__.RAST.CDS.6038 or Rhodococcus_erythropolis_BG43__.RAST.CDS.3972

17. fumarate reductase (FRD7), EC 1.3.99.1
   Fumarate + Ubiquinol-8 → Ubiquinone-8 + Succinate  (cytosol)

18. Fumarase (FUM), EC 4.2.1.2
   Fumarate + H2O ⇌ L-malate  (cytosol)
   Genes: Rhodococcus_erythropolis_BG43__.RAST.CDS.4067 or Rhodococcus_erythropolis_BG43__.RAST.CDS.4101

19. (S)-Malate:FAD oxidoreductase, irreversible (MALFADOi)
   FAD + L-malate → FADH2 + Oxaloacetate  (cytosol)
   Genes: Rhodococcus_erythropolis_BG43__.RAST.CDS.2497

20. Malate dehydrogenase (ubiquinone 8 as acceptor) (MDH2), EC 1.1.5.4
   L-malate + Ubiquinone-8 → Oxaloacetate + Ubiquinol-8  (cytosol)
   Genes: Rhodococcus_erythropolis_BG43__.RAST.CDS.2497

21. malic enzyme (NAD) (ME1), EC 1.1.1.38
   L-malate + NAD+ → CO2 + NADH + Pyruvate  (cytosol)
   Genes: Rhodococcus_erythropolis_BG43__.RAST.CDS.3983

22. Citrate Lyase (CITL), EC 4.1.3.6
   Citrate → Acetate + Oxaloacetate  (cytosol)

23. succinate dehyrdogenase (SUCD4), EC 1.3.99.1
   FADH2 + Ubiquinone-8 ⇌ FAD + Ubiquinol-8  (cytosol)
   Genes: ((Rhodococcus_erythropolis_BG43__.RAST.CDS.2075 or Rhodococcus_erythropolis_BG43__.RAST.CDS.5459) and (Rhodococcus_erythropolis_BG43__.RAST.CDS.5458 or Rhodococcus_erythropolis_BG43__.RAST.CDS.3862 or Rhodococcus_erythropolis_BG43__.RAST.CDS.2076)) or Rhodococcus_erythropolis_BG43__.RAST.CDS.2078 or Rhodococcus_erythropolis_BG43__.RAST.CDS.2077

Genes: Rhodococcus_erythropolis_BG43__.RAST.CDS.3972, Rhodococcus_erythropolis_BG43__.RAST.CDS.2934, Rhodococcus_erythropolis_BG43__.RAST.CDS.5458, Rhodococcus_erythropolis_BG43__.RAST.CDS.3862, Rhodococcus_erythropolis_BG43__.RAST.CDS.2076, Rhodococcus_erythropolis_BG43__.RAST.CDS.1378, Rhodococcus_erythropolis_BG43__.RAST.CDS.4891, Rhodococcus_erythropolis_BG43__.RAST.CDS.2077, Rhodococcus_erythropolis_BG43__.RAST.CDS.2078, Rhodococcus_erythropolis_BG43__.RAST.CDS.2075, Rhodococcus_erythropolis_BG43__.RAST.CDS.5459, Rhodococcus_erythropolis_BG43__.RAST.CDS.4067, Rhodococcus_erythropolis_BG43__.RAST.CDS.4101, Rhodococcus_erythropolis_BG43__.RAST.CDS.1599, Rhodococcus_erythropolis_BG43__.RAST.CDS.2497, Rhodococcus_erythropolis_BG43__.RAST.CDS.2800, Rhodococcus_erythropolis_BG43__.RAST.CDS.3983, Rhodococcus_erythropolis_BG43__.RAST.CDS.4480, Rhodococcus_erythropolis_BG43__.RAST.CDS.4484, Rhodococcus_erythropolis_BG43__.RAST.CDS.6074, Rhodococcus_erythropolis_BG43__.RAST.CDS.4296, Rhodococcus_erythropolis_BG43__.RAST.CDS.4295, Rhodococcus_erythropolis_BG43__.RAST.CDS.6038